A KEGG organism pathway
Organism: Geobacillus genomosp. 3 (Prokaryotes > Bacteria > Bacilli > Geobacillus)
Genes are placed on KEGG's reference pathway by orthology. The organism may not use every step.

## Reaction sequence 1
1) L-Aspartate => 4-Phospho-L-aspartate. ATP + L-Aspartate <=> ADP + 4-Phospho-L-aspartate (R00480, EC 2.7.2.4). Catalysed by aspartate kinase: M493_06480, M493_16545.
2) 4-Phospho-L-aspartate => L-Aspartate 4-semialdehyde. L-Aspartate 4-semialdehyde + Orthophosphate + NADP+ <=> 4-Phospho-L-aspartate + NADPH + H+ (R02291, EC 1.2.1.11). Catalysed by aspartate-semialdehyde dehydrogenase: M493_06475.
3) L-Aspartate 4-semialdehyde => (2S,4S)-4-Hydroxy-2,3,4,5-tetrahydrodipicolinate. L-Aspartate 4-semialdehyde + Pyruvate <=> (2S,4S)-4-Hydroxy-2,3,4,5-tetrahydrodipicolinate + H2O (R10147, EC 4.3.3.7). Catalysed by 4-hydroxy-tetrahydrodipicolinate synthase: M493_06485, M493_15800.
4) (2S,4S)-4-Hydroxy-2,3,4,5-tetrahydrodipicolinate => 2,3,4,5-Tetrahydrodipicolinate. 2,3,4,5-Tetrahydrodipicolinate + NAD+ + H2O <=> (2S,4S)-4-Hydroxy-2,3,4,5-tetrahydrodipicolinate + NADH + H+ (R04198, EC 1.17.1.8). Catalysed by 4-hydroxy-tetrahydrodipicolinate reductase: M493_11245. Alternatively: 2,3,4,5-Tetrahydrodipicolinate + NADP+ + H2O <=> (2S,4S)-4-Hydroxy-2,3,4,5-tetrahydrodipicolinate + NADPH + H+ (R04199, EC 1.17.1.8). Catalysed by 4-hydroxy-tetrahydrodipicolinate reductase: M493_11245.
5) 2,3,4,5-Tetrahydrodipicolinate => N-Acetyl-L-2-amino-6-oxopimelate. 2,3,4,5-Tetrahydrodipicolinate + Acetyl-CoA + H2O <=> N-Acetyl-L-2-amino-6-oxopimelate + CoA (R04364, EC 2.3.1.89). Catalysed by tetrahydrodipicolinate N-acetyltransferase: M493_05320.
6) N-Acetyl-L-2-amino-6-oxopimelate => N6-Acetyl-LL-2,6-diaminoheptanedioate. N6-Acetyl-LL-2,6-diaminoheptanedioate + 2-Oxoglutarate <=> N-Acetyl-L-2-amino-6-oxopimelate + L-Glutamate (R04467, EC 2.6.1.-). Catalysed by aminotransferase: M493_05250.
7) N6-Acetyl-LL-2,6-diaminoheptanedioate <=> LL-2,6-Diaminoheptanedioate. N6-Acetyl-LL-2,6-diaminoheptanedioate + H2O <=> Acetate + LL-2,6-Diaminoheptanedioate (R02733, EC 3.5.1.47). Catalysed by N-acetyldiaminopimelate deacetylase: M493_05325.
8) LL-2,6-Diaminoheptanedioate <=> meso-2,6-Diaminoheptanedioate (R02735, EC 5.1.1.7). Catalysed by diaminopimelate epimerase: M493_15400.
9) meso-2,6-Diaminoheptanedioate => L-Lysine. meso-2,6-Diaminoheptanedioate <=> L-Lysine + CO2 (R00451, EC 4.1.1.20). Catalysed by diaminopimelate decarboxylase: M493_11845.

## Reaction sequence 2 (genes listed for only part of it)
1) L-Aspartate => 4-Phospho-L-aspartate. Reaction R00480 (M493_06480, M493_16545), as in step 1 of reaction sequence 1.
2) 4-Phospho-L-aspartate => L-Aspartate 4-semialdehyde. Reaction R02291 (M493_06475), as in step 2 of reaction sequence 1.
3) L-Aspartate 4-semialdehyde => (2S,4S)-4-Hydroxy-2,3,4,5-tetrahydrodipicolinate. Reaction R10147 (M493_06485, M493_15800), as in step 3 of reaction sequence 1.
4) (2S,4S)-4-Hydroxy-2,3,4,5-tetrahydrodipicolinate => 2,3,4,5-Tetrahydrodipicolinate. Reaction R04198 (M493_11245), as in step 4 of reaction sequence 1. Alternatively: Reaction R04199 (M493_11245), as in step 4 of reaction sequence 1.
5) 2,3,4,5-Tetrahydrodipicolinate => N-Succinyl-2-L-amino-6-oxoheptanedioate. Reaction R04365. No gene is listed for this step.
6) N-Succinyl-2-L-amino-6-oxoheptanedioate <=> N-Succinyl-LL-2,6-diaminoheptanedioate. N-Succinyl-LL-2,6-diaminoheptanedioate + 2-Oxoglutarate <=> N-Succinyl-2-L-amino-6-oxoheptanedioate + L-Glutamate (R04475, EC 2.6.1.17). Catalysed by acetylornithine/N-succinyldiaminopimelate aminotransferase: argD (M493_04060).
7) N-Succinyl-LL-2,6-diaminoheptanedioate => LL-2,6-Diaminoheptanedioate. N-Succinyl-LL-2,6-diaminoheptanedioate + H2O <=> Succinate + LL-2,6-Diaminoheptanedioate (R02734, EC 3.5.1.18). Catalysed by succinyl-diaminopimelate desuccinylase: M493_14630.
8) LL-2,6-Diaminoheptanedioate <=> meso-2,6-Diaminoheptanedioate. Reaction R02735 (M493_15400), as in step 8 of reaction sequence 1.
9) meso-2,6-Diaminoheptanedioate => L-Lysine. Reaction R00451 (M493_11845), as in step 9 of reaction sequence 1.

## Further reactions
- 2,3,4,5-Tetrahydrodipicolinate <=> LL-2,6-Diaminoheptanedioate. LL-2,6-Diaminoheptanedioate + 2-Oxoglutarate <=> 2,3,4,5-Tetrahydrodipicolinate + L-Glutamate + H2O (R07613, EC 2.6.1.83). Catalysed by LL-diaminopimelate aminotransferase: M493_02200, M493_09190.
- meso-2,6-Diaminoheptanedioate => UDP-N-acetylmuramoyl-L-alanyl-gamma-D-glutamyl-meso-2,6-diaminopimelate. ATP + UDP-N-acetylmuramoyl-L-alanyl-D-glutamate + meso-2,6-Diaminoheptanedioate <=> ADP + Orthophosphate + UDP-N-acetylmuramoyl-L-alanyl-gamma-D-glutamyl-meso-2,6-diaminopimelate (R02788, EC 6.3.2.13). Catalysed by UDP-N-acetylmuramoyl-L-alanyl-D-glutamate--2,6-diaminopimelate ligase: M493_05665.
- UDP-N-acetylmuramoyl-L-alanyl-gamma-D-glutamyl-meso-2,6-diaminopimelate => UDP-N-acetylmuramoyl-L-alanyl-D-glutamyl-6-carboxy-L-lysyl-D-alanyl-D-alanine. ATP + UDP-N-acetylmuramoyl-L-alanyl-gamma-D-glutamyl-meso-2,6-diaminopimelate + D-Alanyl-D-alanine <=> ADP + Orthophosphate + UDP-N-acetylmuramoyl-L-alanyl-D-glutamyl-6-carboxy-L-lysyl-D-alanyl-D-alanine (R04617, EC 6.3.2.10). Catalysed by UDP-N-acetylmuramoyl-tripeptide--D-alanyl-D-alanine ligase: M493_01390.
- L-Homoserine <=> L-Aspartate 4-semialdehyde. L-Homoserine + NAD+ <=> L-Aspartate 4-semialdehyde + NADH + H+ (R01773, EC 1.1.1.3). Catalysed by homoserine dehydrogenase: M493_15435.
- L-Homoserine <=> L-Aspartate 4-semialdehyde. L-Homoserine + NADP+ <=> L-Aspartate 4-semialdehyde + NADPH + H+ (R01775, EC 1.1.1.3). Catalysed by homoserine dehydrogenase: M493_15435.

The pathway described above: Lysine biosynthesis - Geobacillus genomosp. 3
KEGG pathway gjf00300
Class: Metabolism > Amino acid metabolism

## Modules complete in this genome
- Lysine biosynthesis, DAP aminotransferase pathway, aspartate => lysine (M00527)
- Lysine biosynthesis, acetyl-DAP pathway, aspartate => lysine (M00525)
